Ubiquinone biosynthesis in Fusarium mangiferae

Class: Cofactor biosynthesis. Proteins placed by automatic annotation (unreviewed entries).

Member: 2-methoxy-6-polyprenyl-1,4-benzoquinol methylase (EC 2.1.1.201). Genes: COQ5 (FMAN_03192, A0A1L7T577)
  a 2-methoxy-6-(all-trans-polyprenyl)benzene-1,4-diol + S-adenosyl-L-methionine = a 5-methoxy-2-methyl-3-(all-trans-polyprenyl)benzene-1,4-diol + S-adenosyl-L-homocysteine + H(+) [RHEA:28286]
Member: 3-demethylubiquinol 3-O-methyltransferase (EC 2.1.1.64); polyprenyldihydroxybenzoate methyltransferase (EC 2.1.1.114). Genes: COQ3 (FMAN_09067, A0A1L7SYX7)
  a 3-demethylubiquinol + S-adenosyl-L-methionine = a ubiquinol + S-adenosyl-L-homocysteine + H(+) [RHEA:44380]
  a 3-demethylubiquinone + S-adenosyl-L-methionine = a ubiquinone + S-adenosyl-L-homocysteine [RHEA:81215]
  a 3,4-dihydroxy-5-(all-trans-polyprenyl)benzoate + S-adenosyl-L-methionine = a 4-hydroxy-3-methoxy-5-(all-trans-polyprenyl)benzoate + S-adenosyl-L-homocysteine + H(+) [RHEA:44452]
Member: 4-hydroxybenzoate polyprenyltransferase (EC 2.5.1.39). Genes: FMAN_10488 (A0A1L7UEC4)
  an all-trans-polyprenyl diphosphate + 4-hydroxybenzoate = a 4-hydroxy-3-(all-trans-polyprenyl)benzoate + diphosphate [RHEA:44504]
Member: 3-demethoxyubiquinol 3-hydroxylase (EC 1.14.99.60). Genes: COQ7 (FMAN_07720, A0A1L7TCE7)
  a 5-methoxy-2-methyl-3-(all-trans-polyprenyl)benzene-1,4-diol + AH2 + O2 = a 3-demethylubiquinol + A + H2O [RHEA:50908]
Member: 4-hydroxy-3-methoxy-5-polyprenylbenzoate decarboxylase (EC 4.1.1.130). Genes: COQ4 (FMAN_08726, A0A1L7T4R6)
  a 4-hydroxy-3-methoxy-5-(all-trans-polyprenyl)benzoate + H(+) = a 2-methoxy-6-(all-trans-polyprenyl)phenol + CO2 [RHEA:81179]
Member: 2-methoxy-6-polyprenylphenol 4-hydroxylase (EC 1.14.15.46); 4-hydroxy-3-polyprenylbenzoate 5-hydroxylase (EC 1.14.15.45). Genes: COQ6 (FMAN_01211, A0A1L7SLS3)
  a 2-methoxy-6-(all-trans-polyprenyl)phenol + 2 reduced [2Fe-2S]-[ferredoxin] + O2 + 2 H(+) = a 2-methoxy-6-(all-trans-polyprenyl)benzene-1,4-diol + 2 oxidized [2Fe-2S]-[ferredoxin] + H2O [RHEA:81183]
  a 4-hydroxy-3-(all-trans-polyprenyl)benzoate + 2 reduced [2Fe-2S]-[ferredoxin] + O2 + 2 H(+) = a 3,4-dihydroxy-5-(all-trans-polyprenyl)benzoate + 2 oxidized [2Fe-2S]-[ferredoxin] + H2O [RHEA:81195]
Other members. Genes: FMAN_06069 (A0A1L7SUD1)
